Glycolysis in Candidozyma duobushaemuli

Class: Carbohydrate degradation. Proteins placed by automatic annotation (unreviewed entries).

Sub-pathway: D-glyceraldehyde 3-phosphate and glycerone phosphate from D-glucose
Step 1 of 4: hexokinase (EC 2.7.1.1); glucokinase (EC 2.7.1.2). Genes: CXQ87_004989 (A0A2V1AHK4)
  D-glucose + ATP = D-glucose 6-phosphate + ADP + H(+) [RHEA:17825]
  a D-hexose + ATP = a D-hexose 6-phosphate + ADP + H(+) [RHEA:22740]
  D-fructose + ATP = D-fructose 6-phosphate + ADP + H(+) [RHEA:16125]
Step 2 of 4: glucose-6-phosphate isomerase (EC 5.3.1.9). Genes: pgi (CXQ87_002045, A0A2V1A8M4)
  alpha-D-glucose 6-phosphate = beta-D-fructose 6-phosphate [RHEA:11816]
Step 3 of 4: 6-phosphofructokinase (EC 2.7.1.11). Genes: CXQ87_003652 (A0A2V1ABR4), CXQ87_001416 (A0A2V1ALP5)
  beta-D-fructose 6-phosphate + ATP = beta-D-fructose 1,6-bisphosphate + ADP + H(+) [RHEA:16109]
Step 4 of 4: fructose-bisphosphate aldolase (EC 4.1.2.13). Genes: CXQ87_003996 (A0A2V1AEH2)
  beta-D-fructose 1,6-bisphosphate = D-glyceraldehyde 3-phosphate + dihydroxyacetone phosphate [RHEA:14729]

Sub-pathway: D-glyceraldehyde 3-phosphate from glycerone phosphate
Step 1 of 1: triose-phosphate isomerase (EC 5.3.1.1). Genes: CXQ87_000313 (A0A2V1AHQ1)
  D-glyceraldehyde 3-phosphate = dihydroxyacetone phosphate [RHEA:18585]

Sub-pathway: pyruvate from D-glyceraldehyde 3-phosphate
Step 1 of 5: glyceraldehyde-3-phosphate dehydrogenase (phosphorylating) (EC 1.2.1.12); glyceraldehyde-3-phosphate dehydrogenase (NAD(P)(+)) (phosphorylating) (EC 1.2.1.59). Genes: CXQ87_003311 (A0A2V1ABM0), CXQ87_001076 (A0A2V1AJQ9)
  D-glyceraldehyde 3-phosphate + phosphate + NAD(+) = (2R)-3-phospho-glyceroyl phosphate + NADH + H(+) [RHEA:10300]
Step 3 of 5: phosphoglycerate mutase (2,3-diphosphoglycerate-dependent) (EC 5.4.2.11); phosphoglycerate mutase (2,3-diphosphoglycerate-independent) (EC 5.4.2.12). Genes: CXQ87_001134 (A0A2V1AKW7), CXQ87_001349 (A0A2V1AL18)
  (2R)-2-phosphoglycerate = (2R)-3-phosphoglycerate [RHEA:15901]
Step 4 of 5: phosphopyruvate hydratase (EC 4.2.1.11). Genes: CXQ87_002632 (A0A2V1ACD0)
  (2R)-2-phosphoglycerate = phosphoenolpyruvate + H2O [RHEA:10164]
Step 5 of 5: pyruvate kinase (EC 2.7.1.40). Genes: CXQ87_001891 (A0A2V1A951)
  pyruvate + ATP = phosphoenolpyruvate + ADP + H(+) [RHEA:18157]

Not placed at a step:
Other members. Genes: CXQ87_003982 (A0A2V1ADU4), CXQ87_004449 (A0A2V1AJ15)
